Novobiocin biosynthesis - Lactiplantibacillus argentoratensis
KEGG pathway larg00401
Organism: Lactiplantibacillus argentoratensis (Prokaryotes > Bacteria > Bacilli > Lactiplantibacillus)
Genes are placed on KEGG's reference pathway by orthology. The organism may not use every step.
Class: Metabolism > Biosynthesis of other secondary metabolites

## Reactions
* L-Tyrosine <=> 3-(4-Hydroxyphenyl)pyruvate. L-Tyrosine + 2-Oxoglutarate <=> 3-(4-Hydroxyphenyl)pyruvate + L-Glutamate (R00734, EC 2.6.1.9). Catalysed by histidinol-phosphate aminotransferase: hisC (LPA65_11130).
* Prephenate => 3-(4-Hydroxyphenyl)pyruvate. Prephenate + NAD+ <=> 3-(4-Hydroxyphenyl)pyruvate + CO2 + NADH + H+ (R01728, EC 1.3.1.12). Catalysed by prephenate dehydrogenase: LPA65_08065.
